Cellular respiration > tricarboxylic acid cycle > succinate dehydrogenase complex > components
Durio zibethinus, MapMan bin assignment (PLAZA 5.0)

Identifier: 2.3.6.1
Parent bin: Cellular respiration > tricarboxylic acid cycle > succinate dehydrogenase complex
Child terms with annotated genes: Cellular respiration > tricarboxylic acid cycle > succinate dehydrogenase complex > components > flavoprotein component SDH1 (3); Cellular respiration > tricarboxylic acid cycle > succinate dehydrogenase complex > components > iron-sulphur component SDH2 (2); Cellular respiration > tricarboxylic acid cycle > succinate dehydrogenase complex > components > component SDH5 (2); Cellular respiration > tricarboxylic acid cycle > succinate dehydrogenase complex > components > component SDH6 (2); Cellular respiration > tricarboxylic acid cycle > succinate dehydrogenase complex > components > component SDH7 (2)

Cellular respiration > tricarboxylic acid cycle > succinate dehydrogenase complex > components > flavoprotein component SDH1 (3):
Duzib147G0476 Duzib187G1849 Duzib264G0324

Cellular respiration > tricarboxylic acid cycle > succinate dehydrogenase complex > components > iron-sulphur component SDH2 (2):
- Duzib147G0730
- Duzib264G0940

Cellular respiration > tricarboxylic acid cycle > succinate dehydrogenase complex > components > component SDH5 (2):
Duzib093G0211, Duzib116G0463

Cellular respiration > tricarboxylic acid cycle > succinate dehydrogenase complex > components > component SDH6 (2):
- Duzib168G2291
- Duzib170G0524

Cellular respiration > tricarboxylic acid cycle > succinate dehydrogenase complex > components > component SDH7 (2):
Duzib205G1171, Duzib068G0746
